Organism: Erwinia tracheiphila. Proteins placed by automatic annotation (unreviewed entries).

Sub-pathway: precorrin-2 from uroporphyrinogen III
Step 1 of 1: uroporphyrinogen-III C-methyltransferase (EC 2.1.1.107); precorrin-2 dehydrogenase (EC 1.3.1.76); sirohydrochlorin ferrochelatase (EC 4.99.1.4). Genes: cysG (SY86_07945, A0A0M2K8V3)
  uroporphyrinogen III + 2 S-adenosyl-L-methionine = precorrin-2 + 2 S-adenosyl-L-homocysteine + H(+) [RHEA:32459]
  precorrin-2 + NAD(+) = sirohydrochlorin + NADH + 2 H(+) [RHEA:15613]
  siroheme + 2 H(+) = sirohydrochlorin + Fe(2+) [RHEA:24360]

Pathway: siroheme biosynthesis (porphyrin-containing compound metabolism) in Erwinia tracheiphila.
